Lipid metabolism > lipid degradation > fatty acid degradation > glyoxylate cycle > isocitrate lyase
Utricularia gibba, MapMan bin assignment (PLAZA 5.0)

Identifier: 5.7.3.6.3
Parent bin: Lipid metabolism > lipid degradation > fatty acid degradation > glyoxylate cycle

Genes assigned to this bin (2):
- unitig_899.g15246
- unitig_899.g15245
